# Two-component system - Paracoccus versutus
KEGG pathway pver02020
Organism: Paracoccus versutus (Prokaryotes > Bacteria > Alphaproteobacteria > Paracoccus)
Genes are placed on KEGG's reference pathway by orthology. The organism may not use every step.
Class: Environmental Information Processing > Signal transduction

## Interactions and regulation (reference wiring, genes placed by orthology)
  Orthophosphate is linked to E3U25_05245 [phoR] (relation type not given).
  E3U25_05245 [phoR] activates phoB by phosphorylation.
  Potassium cation is linked to E3U25_13190 [envZ] (relation type not given).
  L-Noradrenaline/L-Adrenaline activates E3U25_00445 [qseC]/E3U25_13110 [qseC].
  E3U25_00445 [qseC]/E3U25_13110 [qseC] activates E3U25_00440 [qseB]/E3U25_13115 [qseB] by phosphorylation.
  E3U25_00440 [qseB]/E3U25_13115 [qseB] induces expression of E3U25_09560 [fliC] and motA.
  Potassium cation activates E3U25_02715 [kdpD].
  E3U25_02715 [kdpD] activates E3U25_02710 [kdpE] by phosphorylation.
  E3U25_02710 [kdpE] induces expression of kdpA, E3U25_02725 [kdpB] and kdpC.
  Nitrogen is linked to E3U25_07230 [glnL] and E3U25_07220 [ntrY] (relation type not given).
  Succinate/(S)-Malate/L-Aspartate is linked to E3U25_08175 [dctB]/E3U25_10780 [dctB] (relation type not given).
  L-Noradrenaline/L-Adrenaline is linked to E3U25_00445 [qseC]/E3U25_13110 [qseC] (relation type not given).
  Hydrogen is linked to the complex of E3U25_24480 [hupU] + E3U25_24485 [hupV] (relation type not given).
  The complex of E3U25_24480 [hupU] + E3U25_24485 [hupV] activates E3U25_24475 [hupT].
  E3U25_07865 [pleD] is linked to 3',5'-Cyclic diGMP (relation type not given).

## Genes
  E3U25_07715: nitrate reductase subunit alpha [K00370; EC 1.7.5.1, 1.7.99.-]
  narH (E3U25_07710): nitrate reductase subunit beta [K00371; EC 1.7.5.1, 1.7.99.-]
  narI (E3U25_07700): respiratory nitrate reductase subunit gamma [K00374; EC 1.7.5.1, 1.7.99.-]
  E3U25_00410: hypothetical protein [K00404; EC 7.1.1.9]
  ccoN (E3U25_04715): cytochrome-c oxidase, cbb3-type subunit I [K00404; EC 7.1.1.9]
  E3U25_13390: c-type cytochrome [K00406]
  petA (E3U25_17475): ubiquinol-cytochrome c reductase iron-sulfur subunit [K00411; EC 7.1.1.8]
  E3U25_00340: acetyl-CoA C-acyltransferase [K00626; EC 2.3.1.9]
  E3U25_08720: acetyl-CoA C-acyltransferase [K00626; EC 2.3.1.9]
  E3U25_10040: acetyl-CoA C-acyltransferase [K00626; EC 2.3.1.9]
  E3U25_10230: acetyl-CoA C-acetyltransferase [K00626; EC 2.3.1.9]
  E3U25_11715: acetyl-CoA C-acetyltransferase [K00626; EC 2.3.1.9]
  E3U25_12650: acetyl-CoA C-acyltransferase [K00626; EC 2.3.1.9]
  E3U25_20695: acetyl-CoA C-acyltransferase [K00626; EC 2.3.1.9]
  E3U25_06200: [protein-PII] uridylyltransferase [K00990; EC 2.7.7.59]
  kdpA (E3U25_02730): potassium-transporting ATPase potassium-binding subunit [K01546]
  E3U25_02725: K(+)-transporting ATPase subunit B [K01547; EC 7.2.2.6]
  kdpC (E3U25_02720): potassium-transporting ATPase KdpC subunit [K01548]
  E3U25_08625: CoA ester lyase [K01644; EC 4.1.3.34]
  E3U25_08690: CoA ester lyase [K01644; EC 4.1.3.34]
  E3U25_12540: CoA ester lyase [K01644; EC 4.1.3.34]
  E3U25_12620: CoA ester lyase [K01644; EC 4.1.3.34]
  E3U25_00100: glutamine synthetase [K01915; EC 6.3.1.2]
  E3U25_09090: glutamine synthetase [K01915; EC 6.3.1.2]
  glnA (E3U25_09775): type I glutamate--ammonia ligase [K01915; EC 6.3.1.2]
  E3U25_11360: glutamine synthetase [K01915; EC 6.3.1.2]
  E3U25_14055: glutamine synthetase [K01915; EC 6.3.1.2]
  glnT (E3U25_19545): type III glutamate--ammonia ligase [K01915; EC 6.3.1.2]
  E3U25_14635: polysaccharide export protein [K01991]
  E3U25_04015: phosphonate ABC transporter substrate-binding protein [K02040]
  E3U25_09105: heme A synthase [K02259; EC 1.17.99.9]
  dnaA (E3U25_09425): chromosomal replication initiator protein [K02313]
  E3U25_09560: flagellin [K02406]
  E3U25_07865: diguanylate cyclase [K02488; EC 2.7.7.65]
  motA (E3U25_20600): flagellar motor stator protein MotA [K02556]
  cybH (E3U25_24510): Ni/Fe-hydrogenase 1 B-type cytochrome subunit [K03620]
  E3U25_13955: DegQ family serine endoprotease [K04771; EC 3.4.21.107]
  E3U25_24500: nickel-dependent hydrogenase large subunit [K06281; EC 1.12.99.6]
  E3U25_24495: twin-arginine translocation signal domain-containing protein [K06282; EC 1.12.99.6]
  uraH (E3U25_05130): hydroxyisourate hydrolase [K07127; EC 3.5.2.17]
  msrP (E3U25_19685): methionine sulfoxide reductase catalytic subunit [K07147; EC 1.8.-.-]
  E3U25_11440: FecR family protein [K07165]
  E3U25_05245: PAS domain-containing protein [K07636; EC 2.7.13.3]
  E3U25_13190: HAMP domain-containing protein [K07638; EC 2.7.13.3]
  E3U25_00445: sensor histidine kinase [K07645; EC 2.7.13.3]
  E3U25_13110: HAMP domain-containing protein [K07645; EC 2.7.13.3]
  E3U25_02715: sensor histidine kinase KdpD [K07646; EC 2.7.13.3]
  E3U25_19090: sensor histidine kinase [K07649; EC 2.7.13.3]
  phoB (E3U25_04040): two-component system, OmpR family, phosphate regulon response regulator PhoB [K07657]
  E3U25_00440: response regulator transcription factor [K07666]
  E3U25_13115: response regulator transcription factor [K07666]
  E3U25_02710: response regulator [K07667]
  E3U25_05075: histidine kinase [K07675; EC 2.7.13.3]
  E3U25_07230: PAS domain-containing sensor histidine kinase [K07708; EC 2.7.13.3]
  E3U25_16445: LuxR family transcriptional regulator [K07782]
  E3U25_00875: tripartite tricarboxylate transporter permease [K07793]
  E3U25_08155: tripartite tricarboxylate transporter permease [K07793]
  E3U25_11100: hypothetical protein [K07793]
  E3U25_11615: hypothetical protein [K07793]
  E3U25_19115: tripartite tricarboxylate transporter permease [K07793]
  E3U25_00880: tripartite tricarboxylate transporter TctB family protein [K07794]
  E3U25_08160: tripartite tricarboxylate transporter TctB family protein [K07794]
  E3U25_19110: tripartite tricarboxylate transporter TctB family protein [K07794]
  E3U25_08165: tripartite tricarboxylate transporter substrate binding protein BugD [K07795]
  E3U25_19105: tripartite tricarboxylate transporter substrate binding protein [K07795]
  E3U25_07365: c-type cytochrome [K08738]
  E3U25_08175: sensor histidine kinase [K10125; EC 2.7.13.3]
  E3U25_10780: sensor histidine kinase [K10125; EC 2.7.13.3]
  dctA (E3U25_07990): C4-dicarboxylate transporter DctA [K11103]
  E3U25_00545: hypothetical protein [K11688]
  E3U25_00805: hypothetical protein [K11688]
  E3U25_02950: C4-dicarboxylate ABC transporter substrate-binding protein [K11688]
  E3U25_03315: hypothetical protein [K11688]
  E3U25_08470: hypothetical protein [K11688]
  E3U25_08580: hypothetical protein [K11688]
  E3U25_08600: hypothetical protein [K11688]
  E3U25_08745: hypothetical protein [K11688]
  E3U25_08855: hypothetical protein [K11688]
  E3U25_10665: C4-dicarboxylate ABC transporter substrate-binding protein [K11688]
  E3U25_11355: C4-dicarboxylate ABC transporter [K11688]
  E3U25_12460: hypothetical protein [K11688]
  E3U25_12555: hypothetical protein [K11688]
  E3U25_12565: hypothetical protein [K11688]
  E3U25_12715: hypothetical protein [K11688]
  E3U25_13090: hypothetical protein [K11688]
  E3U25_14655: ABC transporter substrate-binding protein [K11688]
  E3U25_00555: TRAP transporter small permease [K11689]
  E3U25_00810: TRAP transporter small permease [K11689]
  E3U25_02955: TRAP transporter small permease [K11689]
  E3U25_08790: TRAP transporter small permease [K11689]
  E3U25_10670: TRAP transporter small permease [K11689]
  E3U25_11345: TRAP transporter small permease subunit [K11689]
  E3U25_12590: TRAP transporter small permease [K11689]
  E3U25_14665: TRAP transporter small permease subunit [K11689]
  E3U25_00550: TRAP transporter large permease subunit [K11690]
  E3U25_00815: TRAP transporter large permease subunit [K11690]
  E3U25_02960: TRAP transporter large permease subunit [K11690]
  E3U25_08795: TRAP transporter large permease [K11690]
  E3U25_10675: TRAP transporter large permease subunit [K11690]
  E3U25_11350: TRAP transporter large permease subunit [K11690]
  E3U25_12585: TRAP transporter large permease [K11690]
  E3U25_14660: TRAP transporter large permease subunit [K11690]
  E3U25_20985: transporter [K12340]
  E3U25_22475: PAS domain-containing hybrid sensor histidine kinase/response regulator [K13587; EC 2.7.13.3]
  E3U25_07220: PAS domain-containing sensor histidine kinase [K13598; EC 2.7.13.3]
  E3U25_20280: ActS/PrrB/RegB family redox-sensitive histidine kinase [K15011; EC 2.7.13.3]
  E3U25_19680: sulfoxide reductase heme-binding subunit YedZ [K17247]
  E3U25_12250: TonB-dependent receptor [K19611]
  E3U25_24475: PAS domain-containing protein [K19661; EC 2.7.13.3]
  E3U25_24480: HupU protein [K23548; EC 1.12.99.6]
  E3U25_24485: HupV protein [K23549; EC 1.12.99.6]
  E3U25_22640: low molecular weight phosphotyrosine protein phosphatase [K25307; EC 3.1.3.48]
